MapMan bin: Protein modification > lipidation > glycophosphatidylinositol (GPI) anchor addition > GPI pre-assembly
Species: Ananas comosus
Database: MapMan bin assignment (PLAZA 5.0)
Identifier: 18.3.4.1
Parent bin: Protein modification > lipidation > glycophosphatidylinositol (GPI) anchor addition
Child terms with annotated genes: Protein modification > lipidation > glycophosphatidylinositol (GPI) anchor addition > GPI pre-assembly > GPI N-acetylglucosamine transferase complex (8); Protein modification > lipidation > glycophosphatidylinositol (GPI) anchor addition > GPI pre-assembly > N-acetylglucosaminyl-phosphatidylinositol de-N-acetylase (PIG-L) (1); Protein modification > lipidation > glycophosphatidylinositol (GPI) anchor addition > GPI pre-assembly > mannosyltransferase-I complex (2); Protein modification > lipidation > glycophosphatidylinositol (GPI) anchor addition > GPI pre-assembly > mannosyltransferase-II (PIG-V) (1); Protein modification > lipidation > glycophosphatidylinositol (GPI) anchor addition > GPI pre-assembly > mannosyltransferase-III (PIG-B) (2); Protein modification > lipidation > glycophosphatidylinositol (GPI) anchor addition > GPI pre-assembly > phosphoethanolamine transferase-I (PIG-N) (1); Protein modification > lipidation > glycophosphatidylinositol (GPI) anchor addition > GPI pre-assembly > phosphoethanolamine transferase-II (PIG-F) (1); Protein modification > lipidation > glycophosphatidylinositol (GPI) anchor addition > GPI pre-assembly > phosphodiesterase (PIG-O) (1)

Protein modification > lipidation > glycophosphatidylinositol (GPI) anchor addition > GPI pre-assembly > GPI N-acetylglucosamine transferase complex (8):
Aco002402, Aco011113, Aco012294, Aco023914, Aco030338, Aco030931, LOC109707369, LOC109713879

Protein modification > lipidation > glycophosphatidylinositol (GPI) anchor addition > GPI pre-assembly > N-acetylglucosaminyl-phosphatidylinositol de-N-acetylase (PIG-L) (1):
Aco010303

Protein modification > lipidation > glycophosphatidylinositol (GPI) anchor addition > GPI pre-assembly > mannosyltransferase-I complex (2):
Aco002075, LOC109724745

Protein modification > lipidation > glycophosphatidylinositol (GPI) anchor addition > GPI pre-assembly > mannosyltransferase-II (PIG-V) (1):
- Aco000125

Protein modification > lipidation > glycophosphatidylinositol (GPI) anchor addition > GPI pre-assembly > mannosyltransferase-III (PIG-B) (2):
- Aco010097
- Aco022637

Protein modification > lipidation > glycophosphatidylinositol (GPI) anchor addition > GPI pre-assembly > phosphoethanolamine transferase-I (PIG-N) (1):
- Aco015272

Protein modification > lipidation > glycophosphatidylinositol (GPI) anchor addition > GPI pre-assembly > phosphoethanolamine transferase-II (PIG-F) (1):
Aco011867

Protein modification > lipidation > glycophosphatidylinositol (GPI) anchor addition > GPI pre-assembly > phosphodiesterase (PIG-O) (1):
Aco006284
